Pathway: Carotenoid biosynthesis - Chlorobaculum tepidum
KEGG pathway cte00906
Organism: Chlorobaculum tepidum (Prokaryotes > Bacteria > Chlorobiota > Chlorobaculum)
Genes are placed on KEGG's reference pathway by orthology. The organism may not use every step.
Class: Metabolism > Metabolism of terpenoids and polyketides

[Lycopene biosynthesis, geranylgeranyl-PP => lycopene (module M00097, partly present)]
1) Geranylgeranyl diphosphate => Prephytoene diphosphate. 2 Geranylgeranyl diphosphate <=> Diphosphate + Prephytoene diphosphate (R02065, EC 2.5.1.32). Catalysed by 15-cis-phytoene synthase: CT1386.
2) Prephytoene diphosphate => 15-cis-Phytoene. Prephytoene diphosphate <=> Diphosphate + 15-cis-Phytoene (R04218, EC 2.5.1.32). Catalysed by 15-cis-phytoene synthase: CT1386.
3) 15-cis-Phytoene => 15,9'-dicis-Phytofluene. 15-cis-Phytoene + Plastoquinone <=> 15,9'-dicis-Phytofluene + Plastoquinol (R09653, EC 1.3.5.5). Catalysed by 15-cis-phytoene desaturase: CT0807.
4) 15,9'-dicis-Phytofluene => 9,15,9'-tricis-zeta-Carotene. 15,9'-dicis-Phytofluene + Plastoquinone <=> 9,15,9'-tricis-zeta-Carotene + Plastoquinol (R09654, EC 1.3.5.5). Catalysed by 15-cis-phytoene desaturase: CT0807.
5) 9,15,9'-tricis-zeta-Carotene => 9,9'-dicis-zeta-Carotene. Reaction R09655. No gene is listed for this step.
6) 9,9'-dicis-zeta-Carotene => 7,9,9'-tricis-Neurosporene. 9,9'-dicis-zeta-Carotene + Quinone <=> 7,9,9'-tricis-Neurosporene + Hydroquinone (R09656, EC 1.3.5.6). Catalysed by zeta-carotene desaturase: CT1414.
7) 7,9,9'-tricis-Neurosporene => 7,9,7',9'-tetracis-Lycopene. 7,9,9'-tricis-Neurosporene + Quinone <=> 7,9,7',9'-tetracis-Lycopene + Hydroquinone (R09658, EC 1.3.5.6). Catalysed by zeta-carotene desaturase: CT1414.
8) 7,9,7',9'-tetracis-Lycopene <=> Lycopene (R07512, EC 5.2.1.13). Catalysed by prolycopene isomerase: CT0649.
9) From the product of step 2: 15-cis-Phytoene => all-trans-Phytofluene. Reaction R09692. No gene is listed for this step.
10) all-trans-Phytofluene => all-trans-zeta-Carotene. all-trans-Phytofluene + Acceptor <=> all-trans-zeta-Carotene + Reduced acceptor (R04787, EC 1.3.5.5). Catalysed by 15-cis-phytoene desaturase: CT0807.
11) all-trans-zeta-Carotene => all-trans-Neurosporene. all-trans-zeta-Carotene + Reduced acceptor + Oxygen <=> all-trans-Neurosporene + 2 H2O + Acceptor (R04798, EC 1.3.5.6). Catalysed by zeta-carotene desaturase: CT1414.
12) all-trans-Neurosporene => Lycopene. all-trans-Neurosporene + Reduced acceptor + Oxygen <=> Lycopene + Acceptor + 2 H2O (R04800, EC 1.3.5.6). Catalysed by zeta-carotene desaturase: CT1414.

[Zeaxanthin biosynthesis, lycopene => beta-carotene => zeaxanthin (module M01045, partly present)]
1) Lycopene <=> gamma-Carotene (R05341, EC 5.5.1.19). Catalysed by lycopene cyclase CruA: CT0456.
2) gamma-Carotene <=> beta-Carotene (R03824, EC 5.5.1.19). Catalysed by lycopene cyclase CruA: CT0456.
3) beta-Carotene => beta-Cryptoxanthin. Reaction R07558. No gene is listed for this step.
4) beta-Cryptoxanthin => Zeaxanthin. Reaction R07559. No gene is listed for this step.

[Further reactions]
- Lycopene => 1-Hydroxy-1,2-dihydrolycopene. Lycopene + H2O <=> 1-Hydroxy-1,2-dihydrolycopene (R07519, EC 4.2.1.131). Catalysed by carotenoid 1,2-hydratase: crtC (CT0301).
- Anhydrorhodovibrin => Rhodovibrin. Anhydrorhodovibrin + H2O <=> Rhodovibrin (R07522, EC 4.2.1.131). Catalysed by carotenoid 1,2-hydratase: crtC.
- gamma-Carotene => 1'-Hydroxy-gamma-carotene. gamma-Carotene + H2O <=> 1'-Hydroxy-gamma-carotene (R07516, EC 4.2.1.131). Catalysed by carotenoid 1,2-hydratase: crtC.
- Prephytoene diphosphate => 15-cis-Phytoene. Prephytoene diphosphate <=> all-trans-Phytoene + Diphosphate (R07270, EC 2.5.1.32). Catalysed by 15-cis-phytoene synthase: CT1386.
- 15-cis-Phytoene => all-trans-Phytofluene. all-trans-Phytoene + Acceptor <=> all-trans-Phytofluene + Reduced acceptor (R04786, EC 1.3.5.5). Catalysed by 15-cis-phytoene desaturase: CT0807.
- all-trans-Neurosporene => Chloroxanthin. all-trans-Neurosporene + H2O <=> Chloroxanthin (R07532, EC 4.2.1.131). Catalysed by carotenoid 1,2-hydratase: crtC.
- Spheroidene => Hydroxyspheroidene. Spheroidene + H2O <=> Hydroxyspheroidene (R07536, EC 4.2.1.131). Catalysed by carotenoid 1,2-hydratase: crtC.
- Spheroidenone => Hydroxyspheroidenone. Spheroidenone + H2O <=> Hydroxyspheroidenone (R07539, EC 4.2.1.131). Catalysed by carotenoid 1,2-hydratase: crtC.
- 3,4-Dihydroanhydrorhodovibrin => 3',4'-Dihydrorhodovibrin. 3,4-Dihydroanhydrorhodovibrin + H2O <=> 3',4'-Dihydrorhodovibrin (R07528, EC 4.2.1.131). Catalysed by carotenoid 1,2-hydratase: crtC.
- gamma-Carotene => Chlorobactene. gamma-Carotene + 2 Acceptor <=> Chlorobactene + 2 Reduced acceptor (R07541, EC 1.3.99.39). Catalysed by carotenoid phi-ring synthase / carotenoid chi-ring synthase: CT0323.
- Chlorobactene => Hydroxychlorobactene. Chlorobactene + H2O <=> Hydroxychlorobactene (R07543, EC 4.2.1.131). Catalysed by carotenoid 1,2-hydratase: crtC.
- Hydroxychlorobactene <=> Hydroxychlorobactene glucoside (R07544). Catalysed by chlorobactene glucosyltransferase: CT1987.
- Hydroxychlorobactene glucoside <=> Hydroxychlorobactene glucoside ester (R07545). Catalysed by chlorobactene lauroyltransferase: CT0967.
- 1'-Hydroxy-gamma-carotene <=> 1'-Hydroxy-gamma-carotene glucoside (R07546). Catalysed by chlorobactene glucosyltransferase: CT1987.
- 1'-Hydroxy-gamma-carotene glucoside <=> 1'-Hydroxy-gamma-carotene glucoside ester (R07547). Catalysed by chlorobactene lauroyltransferase: CT0967.
- beta-Carotene => beta-Isorenieratene. beta-Carotene + 2 Acceptor <=> beta-Isorenieratene + 2 Reduced acceptor (R07857, EC 1.3.99.39). Catalysed by carotenoid phi-ring synthase / carotenoid chi-ring synthase: CT0323.
- beta-Isorenieratene => Isorenieratene. beta-Isorenieratene + 2 Acceptor <=> Isorenieratene + 2 Reduced acceptor (R07858, EC 1.3.99.39). Catalysed by carotenoid phi-ring synthase / carotenoid chi-ring synthase: CT0323.

[Compounds on the reference map, across all species]
Geranylgeranyl diphosphate; trans,trans-Farnesyl diphosphate; beta-Carotene; Prephytoene diphosphate; Presqualene diphosphate; all-trans-Phytoene; all-trans-Phytofluene; 15-cis-Phytoene; all-trans-zeta-Carotene; all-trans-Neurosporene; Lycopene; alpha-Carotene; beta-Zeacarotene; gamma-Carotene; Abscisate; Zeaxanthin; Antheraxanthin; Astaxanthin; Canthaxanthin; Capsanthin; Capsorubin; delta-Carotene; Zeinoxanthin; beta-Cryptoxanthin; Echinenone; Lutein; Neoxanthin; Neurosporaxanthin; Torulene; Violaxanthin; Strigol; Phaseic acid; 9'-cis-Neoxanthin; 9-cis-Violaxanthin; Xanthoxin; Xanthoxic acid; Abscisic aldehyde; Abscisic alcohol; 8'-Hydroxyabscisate; 9,9'-dicis-zeta-Carotene; 7,9,7',9'-tetracis-Lycopene; 1'-Hydroxy-gamma-carotene; 1'-Hydroxytorulene; 1'-Hydroxy-gamma-carotene glucoside; 1'-Hydroxy-gamma-carotene glucoside ester; 3,4-Dehydrolycopene; 3,4-Dehydrorhodopin; Anhydrorhodovibrin; Rhodovibrin; Hydroxyspirilloxanthin; Spirilloxanthin; 2-Ketospirilloxanthin; 2,2'-Diketospirilloxanthin; 3,4-Dihydroanhydrorhodovibrin; 3',4'-Dihydrorhodovibrin; 3,4,3',4'-Tetrahydrospirilloxanthin; Chloroxanthin; 3,4-Dihydrospheroidene; Demethylspheroidene; Spheroidene; Hydroxyspheroidene; Spheroidenone; Hydroxyspheroidenone; Chlorobactene; Hydroxychlorobactene; Hydroxychlorobactene glucoside; Hydroxychlorobactene glucoside ester; (2'S)-Deoxymyxol 2'-(2,4-di-O-methyl-alpha-L-fucoside); (3R,2'S)-Myxol 2'-(2,4-di-O-methyl-alpha-L-fucoside); (2'S)-Deoxymyxol 2'-alpha-L-fucoside; (3R,2'S)-Myxol 2'-alpha-L-fucoside; (3S,2'S)-4-Ketomyxol 2'-alpha-L-fucoside; Isorenieratene; 3'-Hydroxyechinenone; 3-Hydroxyechinenone; Phoenicoxanthin; Adonixanthin; Zeaxanthin diglucoside; Abscisic acid glucose ester; Dihydrophaseic acid; alpha-Cryptoxanthin; Thermocryptoxanthin; Thermozeaxanthin; Thermobiszeaxanthin; 4,4'-Diapophytoene; 4,4'-Diaponeurosporene; 4,4'-Diaponeurosporenic acid; Glucosyl-4,4'-diaponeurosporenoate; Staphyloxanthin; Rhodopinal; Rhodopinal glucoside; (2S,2'S)-Oscillol; (2S,2'S)-Oscillol 2,2'-di(alpha-L-fucoside); epsilon-Carotene; R.g.-Keto I; R.g.-Keto III; Thiothece-474; Okenone; Caloxanthin; Nostoxanthin; 7,8-Dihydro-beta-carotene; beta-Isorenieratene; Astaxanthin diester; Strigolactone ABC-rings; 5-Deoxystrigol; 7,9,9'-tricis-Neurosporene; 9,15,9'-tricis-zeta-Carotene; 15,9'-dicis-Phytofluene; 1-Hydroxy-1,2-dihydrolycopene; 4,4'-Diapolycopene; 4,4'-Diapolycopenedial; 4'-Apo-beta,psi-caroten-4'-al; 9-cis-beta-Carotene; 9-cis-10'-Apo-beta-carotenal; Carlactone; 4,4'-Diapolycopene-4,4'-dioate; Dihydroisopentenyldehydrorhodopin; Isopentenyldehydrorhodopin; Dihydrobisanhydrobacterioruberin; 1'-Hydroxy-1',2'-dihydro-beta,psi-caroten-4'-one; Bisanhydrobacterioruberin; Monoanhydrobacterioruberin; Bacterioruberin

[Related pathways]
- Terpenoid backbone biosynthesis
